Organism: Medicago truncatula
Source: MtruncatulaCyc table of 20230103 (computationally predicted pathway/genome database)

Reactions in order:
1. castasterone + 3'-phosphoadenylyl-sulfate => a castasterone-sulfate + adenosine 3',5'-bisphosphate (EC 2.8.2)
   no enzyme is linked to this step in the database
2. brassinolide + 3'-phosphoadenylyl-sulfate => a brassinolide sulfate + adenosine 3',5'-bisphosphate (EC 2.8.2)
   no enzyme is linked to this step in the database
3. brassinolide + UDP-α-D-glucose => brassinolide-23-O-glucoside + UDP + H+ (EC 2.4.1)
   no enzyme is linked to this step in the database
4. castasterone + UDP-α-D-glucose => castasterone-23-O-glucoside + UDP + H+ (EC 2.4.1)
   no enzyme is linked to this step in the database
5. brassinolide + dioxygen + a reduced two electron carrier => 26-hydroxybrassinolide + H2O + an oxidized electron carrier
   enzyme: brassinolide C-26 hydroxylase, encoded by MtrunA17_Chr1g0154731, MtrunA17_Chr1g0182864, MtrunA17_Chr1g0193811, MtrunA17_Chr4g0063221, MtrunA17_Chr6g0479681, MtrunA17_Chr7g0262111
6. castasterone + dioxygen + a reduced two electron carrier => 26-hydroxycastasterone + H2O + an oxidized electron carrier (EC 1.14.14)
   enzyme: castasterone C-26 hydroxylase, encoded by MtrunA17_Chr1g0154731, MtrunA17_Chr1g0182864, MtrunA17_Chr1g0193811, MtrunA17_Chr4g0063221, MtrunA17_Chr6g0479681, MtrunA17_Chr7g0262111

Genes (6): MtrunA17_Chr1g0154731, MtrunA17_Chr1g0182864, MtrunA17_Chr1g0193811, MtrunA17_Chr4g0063221, MtrunA17_Chr6g0479681, MtrunA17_Chr7g0262111

The pathway described above is: brassinosteroids inactivation

Identifier: PWY-6546
Pathway class: Metabolite Inactivation; Metabolic Clusters; Plant Hormone Degradation
Linked pathways: brassinolide -> brassinolide biosynthesis II -> brassinolide biosynthesis I; castasterone -> brassinolide biosynthesis II -> brassinolide biosynthesis I
Evidence in the reference record: experimental
References: PMID 14605216, 16214889

Summary (from the reference record of this pathway):
Brassinosteroids (BR) are growth-promoting plant hormones. Brassinolide is the most active BR, whereas 26-hydroxybrassinolide is an inactive hormone [PMID 14605216]. Two CYP450s have been identified in Arabidopsis to inactivate BR, however via different biochemical mechanisms. CYP734A1 (previously called CYP72B1) was shown, biochemically and genetically, to be a C-26 hydroxylase that inactivates BR by converting brassinolide and castasteron to 26-hydroxybrassinolide and 26-hydroxycastasterone, respectively [PMID 14605216]. CYP72C1 is a homolog of CYP734A1. Although metabolite analysis of CYP72C1 over-expression mutant indicated that brassinolide, castasterone, 6-deoxocastasterone, 3-dehydro-6-deoxoteasterone, 6-deoxotyphasterol and typhasterol are all potential substrates of CYP72C1, no corresponding C-26 hydroxylation products was found [PMID 15773851]. The mode of action for CYP72C1 is unclear. In addition to 26-hydroxylation, BR may be inactivated by 23-O-glucosulation. Over-expression of the Arabidopsis UDP-glucosyltransferase UGT73C5 in Arabidopsis plants led to BR-deficient phenotypes. Feeding the UGT73C5-overexpressing plants with castasterone (CS) and brassinolide (BL) caused a two orders of magnitude increase of 23-O-glucosides of CS and BL. The results suggested a role of glucosylation by UGT73C5 in BR homeostasis [PMID 16214889]. A brassinosteroid sulfotransferase activity was also found in Arabidopsis which indicating another possible route of BR-inactivation [PMID 17039368].
